Organism: Lawsonibacter hominis. Proteins placed by automatic annotation (unreviewed entries).

Sub-pathway: D-glyceraldehyde 3-phosphate and acetaldehyde from 2-deoxy-alpha-D-ribose 1-phosphate
Step 2 of 2: deoxyribose-phosphate aldolase (EC 4.1.2.4). Genes: deoC (H8S57_01960, A0A8J6JBW4), deoC (H8S57_16420, A0A8J6JH98)
  2-deoxy-D-ribose 5-phosphate = D-glyceraldehyde 3-phosphate + acetaldehyde [RHEA:12821]

Pathway: 2-deoxy-D-ribose 1-phosphate degradation (carbohydrate degradation) in Lawsonibacter hominis.
